Organism: Arabidopsis thaliana
Source: MapMan bin assignment (Mercator4 X4, Ensembl Plants 39)

Purine transporter (1):
- AZG2 (Xanthine/uracil permease family protein)

Unknown metabolite transporter (8):
NAT12, AT2G05760, AT5G25420, PDE135, AT5G62890, AT5G49990, NAT8, AT1G65550

MapMan bin: Solute transport > carrier-mediated transport > APC superfamily > NCS-2 family
Identifier: 24.2.3.3
Parent bin: Solute transport > carrier-mediated transport > APC superfamily
Child terms with annotated genes: Solute transport > carrier-mediated transport > APC superfamily > NCS-2 family > purine transporter (AZG-type) (1); Solute transport > carrier-mediated transport > APC superfamily > NCS-2 family > unknown metabolite transporter (NAT-type) (8)
